Lipids in Mycobacterium mucogenicum CSUR P2099
Subsystem of EMBL GEMs Mycobacterium mucogenicum CSUR P2099, a genome-scale metabolic model of Mycobacterium mucogenicum CSUR P2099. It holds 5 reactions and 5 genes.
The model file names no subsystems; reactions are grouped by the subsystem or pathway that their identifiers have in BiGG, VMH, KEGG or MetaCyc, so a group may be only a fragment of its pathway.

- Acetyl-CoA + Decanoyl CoA ⇌ 3-Oxododecanoyl-CoA + Coenzyme A in the cytosol. Acetyl CoA C acyltransferase  decanoyl CoA (EC 2.3.1.16), encoded by BN2644_RS09770 [WP_020099184_1].
- Acetyl-CoA + Dodecanoyl CoA n C120CoA ⇌ 3-Oxotetradecanoyl-CoA + Coenzyme A in the cytosol. Acetyl CoA C acyltransferase  dodecanoyl CoA, encoded by BN2644_RS09770 [WP_020099184_1].
- O2 + 2 2-Methylbutanoyl-CoA → 2 H2O + 2 Trans-2-Methylbut-2-enoyl-CoA in the cytosol. Acyl CoA dehydrogenase  2 methylbutnoyl CoA (EC 1.3.99.2), encoded by BN2644_RS07265 [WP_053854096_1] or BN2644_RS25435 [WP_053855945_1].
- Nicotinamide adenine dinucleotide + Decanoyl CoA ⇌ Trans-Dec-2-enoyl-CoA + H+ + Nicotinamide adenine dinucleotide - reduced in the cytosol. Acyl CoA dehydrogenase  decanoyl CoA (EC 1.1.1, 1.3.99.3), encoded by BN2644_RS23945 [WP_020102902_1] or BN2644_RS15705 [WP_053856542_1].
- Nicotinamide adenine dinucleotide + Dodecanoyl CoA n C120CoA ⇌ H+ + Nicotinamide adenine dinucleotide - reduced + Trans Dodec 2 enoyl CoA in the cytosol. Acyl CoA dehydrogenase  dodecanoyl CoA, encoded by BN2644_RS23945 [WP_020102902_1] or BN2644_RS15705 [WP_053856542_1].

Genes: BN2644_RS09770, BN2644_RS07265, BN2644_RS25435, BN2644_RS23945, BN2644_RS15705